# Coenzyme metabolism > tetrapyrrol biosynthesis > heme biosynthesis and modification > heme oxygenase

Organism: Erigeron canadensis
Source: MapMan bin assignment (PLAZA 5.0)

Genes assigned to this bin (3):
- ECA236G4129
- ECA246G1328
- ECA240G3710

Identifier: 7.12.5.2
Parent bin: Coenzyme metabolism > tetrapyrrol biosynthesis > heme biosynthesis and modification
